Nitrotoluene degradation - Stutzerimonas stutzeri CCUG 29243
KEGG pathway psc00633
Organism: Stutzerimonas stutzeri CCUG 29243 (Prokaryotes > Bacteria > other Gammaproteobacteria > Stutzerimonas)
The steps and any description are KEGG's general ones. This genome's genes are matched to them by orthology.
Class: Metabolism > Xenobiotics biodegradation and metabolism

[Reactions]
Trinitrotoluene => 4-Hydroxylamino-2,6-dinitrotoluene. Trinitrotoluene + 2 NADPH + 2 H+ <=> 4-Hydroxylamino-2,6-dinitrotoluene + 2 NADP+ + H2O (R08014, EC 1.-.-.-). Catalysed by N-ethylmaleimide reductase: A458_03480.
Trinitrotoluene => 4-Hydroxylamino-2,6-dinitrotoluene. Trinitrotoluene + 2 NADH + 2 H+ <=> 4-Hydroxylamino-2,6-dinitrotoluene + 2 NAD+ + H2O (R08017, EC 1.-.-.-). Catalysed by N-ethylmaleimide reductase: A458_03480.
Trinitrotoluene => 2-Hydroxylamino-4,6-dinitrotoluene. Trinitrotoluene + 2 NADH + 2 H+ <=> 2-Hydroxylamino-4,6-dinitrotoluene + 2 NAD+ + H2O (R08042, EC 1.-.-.-). Catalysed by N-ethylmaleimide reductase: A458_03480.
2,4-Dinitrotoluene => 4-Methyl-5-nitrocatechol. 2,4-Dinitrotoluene + NADH + Oxygen + H+ <=> 4-Methyl-5-nitrocatechol + NAD+ + Nitrite (R09233, EC 1.14.12.24). Catalysed by naphthalene 1,2-dioxygenase ferredoxin component: A458_06730; naphthalene 1,2-dioxygenase subunit alpha: A458_06725; naphthalene 1,2-dioxygenase subunit beta: A458_06720; naphthalene 1,2-dioxygenase ferredoxin reductase component: A458_06735.
